MapMan bin: Protein biosynthesis > ribosome biogenesis > rRNA biosynthesis > post-transcriptional rRNA modification > methylation > C/D small nucleolar ribonucleoprotein (snoRNP) rRNA methylation complex > snoRNP scaffold component Nop56
Species: Citrus clementina
Database: MapMan bin assignment (PLAZA 5.0)
Identifier: 17.1.1.2.1.5.2
Parent bin: Protein biosynthesis > ribosome biogenesis > rRNA biosynthesis > post-transcriptional rRNA modification > methylation > C/D small nucleolar ribonucleoprotein (snoRNP) rRNA methylation complex

Genes assigned to this bin (1):
- LOC18048201 (nucleolar protein 56)
